Pathway: Vitamin B6 metabolism - Thalassoglobus polymorphus
KEGG pathway tpol00750
Organism: Thalassoglobus polymorphus (Prokaryotes > Bacteria > Planctomycetota > Thalassoglobus)
Derived from the reference map by orthology, which does not show that the pathway is active here.
Class: Metabolism > Metabolism of cofactors and vitamins

Reactions:
  2-Oxo-3-hydroxy-4-phosphobutanoate <=> O-Phospho-4-hydroxy-L-threonine. O-Phospho-4-hydroxy-L-threonine + 2-Oxoglutarate <=> 2-Oxo-3-hydroxy-4-phosphobutanoate + L-Glutamate (R05085, EC 2.6.1.52). Catalysed by phosphoserine aminotransferase: serC (Mal48_20070).
  3-Amino-2-oxopropyl phosphate => Pyridoxine phosphate. 3-Amino-2-oxopropyl phosphate + 1-Deoxy-D-xylulose 5-phosphate <=> Pyridoxine phosphate + Orthophosphate + 2 H2O (R05838, EC 2.6.99.2). Catalysed by pyridoxine 5-phosphate synthase: pdxJ (Mal48_24960).
  Pyridoxine phosphate => Pyridoxal phosphate. Pyridoxine phosphate + Oxygen <=> Hydrogen peroxide + Pyridoxal phosphate (R00278, EC 1.4.3.5). Catalysed by pyridoxamine 5'-phosphate oxidase: Mal48_19940.
  O-Phospho-4-hydroxy-L-threonine => 4-Hydroxy-L-threonine. O-Phospho-4-hydroxy-L-threonine + H2O <=> 4-Hydroxy-L-threonine + Orthophosphate (R05086, EC 4.2.3.1). Catalysed by threonine synthase: thrC_1 (Mal48_04220), thrC_2 (Mal48_19860), thrC_3 (Mal48_31260).
  Pyridoxine <=> Pyridoxal. Pyridoxine + Oxygen <=> Pyridoxal + Hydrogen peroxide (R01711, EC 1.4.3.5). Catalysed by pyridoxamine 5'-phosphate oxidase: Mal48_19940.
  Pyridoxamine phosphate => Pyridoxal phosphate. Pyridoxamine phosphate + H2O + Oxygen <=> Pyridoxal phosphate + Ammonia + Hydrogen peroxide (R00277, EC 1.4.3.5). Catalysed by pyridoxamine 5'-phosphate oxidase: Mal48_19940.
  Pyridoxamine <=> Pyridoxal. Pyridoxamine + H2O + Oxygen <=> Pyridoxal + Ammonia + Hydrogen peroxide (R01710, EC 1.4.3.5). Catalysed by pyridoxamine 5'-phosphate oxidase: Mal48_19940.
